Tetrahydrofolate biosynthesis in Corynebacterium diphtheriae NCTC 13129

Class: Cofactor biosynthesis. Proteins placed by automatic annotation (unreviewed entries).

Sub-pathway: 2-amino-4-hydroxy-6-hydroxymethyl-7,8-dihydropteridine diphosphate from 7,8-dihydroneopterin triphosphate
Step 3 of 4: dihydroneopterin aldolase (EC 4.1.2.25); 7,8-dihydroneopterin oxygenase (EC 1.13.11.81). Genes: DIP1998 (Q6NF96)
  7,8-dihydroneopterin = 6-hydroxymethyl-7,8-dihydropterin + glycolaldehyde [RHEA:10540]
  7,8-dihydroneopterin + O2 = 7,8-dihydroxanthopterin + glycolaldehyde + formate + H(+) [RHEA:45332]
Step 4 of 4: 2-amino-4-hydroxy-6-hydroxymethyldihydropteridine diphosphokinase (EC 2.7.6.3). Genes: folK (DIP1997, Q6NF97)
  6-hydroxymethyl-7,8-dihydropterin + ATP = (7,8-dihydropterin-6-yl)methyl diphosphate + AMP + H(+) [RHEA:11412]

Sub-pathway: 7,8-dihydrofolate from 2-amino-4-hydroxy-6-hydroxymethyl-7,8-dihydropteridine diphosphate and 4-aminobenzoate
Step 1 of 2: dihydropteroate synthase (EC 2.5.1.15). Genes: DIP1999 (Q6NF95), DIP1948 (Q6NFE5)
  (7,8-dihydropterin-6-yl)methyl diphosphate + 4-aminobenzoate = 7,8-dihydropteroate + diphosphate [RHEA:19949]

Not placed at a step:
Other members. Genes: folP (DIP0984, Q6NHZ6), DIP0824 (Q6NIF3)
